Galactose metabolism in Micromonospora peucetia DSM 43363
Subsystem of EMBL GEMs Micromonospora peucetia DSM 43363, a genome-scale metabolic model of Micromonospora peucetia DSM 43363. It holds 3 reactions and 1 gene.
The model file names no subsystems; reactions are grouped by the subsystem or pathway that their identifiers have in BiGG, VMH, KEGG or MetaCyc, so a group may be only a fragment of its pathway.

1. Galactose 1 phosphate uridylyltransferase, EC 2.7.7.64
   Alpha-D-Galactose 1-phosphate + H+ + UTP <=> Diphosphate + UDPgalactose  (cytosol)
   Genes: WP_091628012.1

2. Beta-glucuronidase (tryptophanyl)
   H2O + Tryptophanyl-beta-D-glucuronide => D-Glucuronate + H+ + L-Tryptophan  (cytosol)

3. Glucuronosyltransferase (tryptophanyl)
   L-Tryptophan + UDP-D-glucuronate <=> UDP + Tryptophanyl-beta-D-glucuronide  (cytosol)